# Fatty acid biosynthesis - Metabacillus sp. B2-18
KEGG pathway mebz00061
Organism: Metabacillus sp. B2-18 (Prokaryotes > Bacteria > Bacilli > Metabacillus)
Genes are placed on KEGG's reference pathway by orthology. The organism may not use every step.
Class: Metabolism > Lipid metabolism

[Fatty acid biosynthesis, elongation (module M00083, complete in this genome)]
(1) Acetyl-[acyl-carrier protein] + Malonyl-[acyl-carrier protein] => Acetoacetyl-[acp]. Acetyl-[acyl-carrier protein] + Malonyl-[acyl-carrier protein] <=> Acetoacetyl-[acp] + CO2 + Acyl-carrier protein (R04355, EC 2.3.1.179). Catalysed by 3-oxoacyl-[acyl-carrier-protein] synthase II: fabF (LPC09_04765), fabF (LPC09_14550).
(2) Acetoacetyl-[acp] <=> (3R)-3-Hydroxybutanoyl-[acyl-carrier protein]. (3R)-3-Hydroxybutanoyl-[acyl-carrier protein] + NADP+ <=> Acetoacetyl-[acp] + NADPH + H+ (R04533, EC 1.1.1.100). Catalysed by 3-oxoacyl-[acyl-carrier protein] reductase: LPC09_08170, LPC09_08240, fabG (LPC09_09525), LPC09_10035, fabG (LPC09_14595), LPC09_18915.
(3) (3R)-3-Hydroxybutanoyl-[acyl-carrier protein] <=> But-2-enoyl-[acyl-carrier protein]. (3R)-3-Hydroxybutanoyl-[acyl-carrier protein] <=> But-2-enoyl-[acyl-carrier protein] + H2O (R04428, EC 4.2.1.59). Catalysed by 3-hydroxyacyl-[acyl-carrier-protein] dehydratase: fabZ (LPC09_14380), fabZ (LPC09_24070).
(4) But-2-enoyl-[acyl-carrier protein] <=> Butyryl-[acp]. Butyryl-[acp] + NAD+ <=> But-2-enoyl-[acyl-carrier protein] + NADH + H+ (R04429, EC 1.3.1.9). Catalysed by enoyl-[acyl-carrier protein] reductase I: fabI (LPC09_04965). Alternatively: Butyryl-[acp] + NADP+ <=> But-2-enoyl-[acyl-carrier protein] + NADPH + H+ (R04430, EC 1.3.1.10, 1.3.1.104). Catalysed by enoyl-[acyl-carrier protein] reductase I: fabI; enoyl-[acyl-carrier protein] reductase III: fabL (LPC09_02930).
(5) Butyryl-[acp] + Malonyl-[acyl-carrier protein] => 3-Oxohexanoyl-[acp]. Butyryl-[acp] + Malonyl-[acyl-carrier protein] <=> 3-Oxohexanoyl-[acp] + CO2 + Acyl-carrier protein (R04952, EC 2.3.1.179). Catalysed by 3-oxoacyl-[acyl-carrier-protein] synthase II: fabF.
(6) 3-Oxohexanoyl-[acp] <=> (3R)-3-Hydroxyhexanoyl-[acyl-carrier protein]. (3R)-3-Hydroxyhexanoyl-[acyl-carrier protein] + NADP+ <=> 3-Oxohexanoyl-[acp] + NADPH + H+ (R04953, EC 1.1.1.100). Catalysed by 3-oxoacyl-[acyl-carrier protein] reductase: LPC09_08170, LPC09_08240, fabG, LPC09_10035, LPC09_18915.
(7) (3R)-3-Hydroxyhexanoyl-[acyl-carrier protein] <=> trans-Hex-2-enoyl-[acp]. (3R)-3-Hydroxyhexanoyl-[acyl-carrier protein] <=> trans-Hex-2-enoyl-[acp] + H2O (R04954, EC 4.2.1.59). Catalysed by 3-hydroxyacyl-[acyl-carrier-protein] dehydratase: fabZ.
(8) trans-Hex-2-enoyl-[acp] <=> Hexanoyl-[acp]. Hexanoyl-[acp] + NAD+ <=> trans-Hex-2-enoyl-[acp] + NADH + H+ (R04955, EC 1.3.1.9). Catalysed by enoyl-[acyl-carrier protein] reductase I: fabI. Alternatively: Hexanoyl-[acp] + NADP+ <=> trans-Hex-2-enoyl-[acp] + NADPH + H+ (R04956, EC 1.3.1.10, 1.3.1.104). Catalysed by enoyl-[acyl-carrier protein] reductase I: fabI; enoyl-[acyl-carrier protein] reductase III: fabL.
(9) Hexanoyl-[acp] + Malonyl-[acyl-carrier protein] => 3-Oxooctanoyl-[acp]. Hexanoyl-[acp] + Malonyl-[acyl-carrier protein] <=> 3-Oxooctanoyl-[acp] + CO2 + Acyl-carrier protein (R04957, EC 2.3.1.179). Catalysed by 3-oxoacyl-[acyl-carrier-protein] synthase II: fabF.
(10) 3-Oxooctanoyl-[acp] <=> (3R)-3-Hydroxyoctanoyl-[acyl-carrier protein]. (3R)-3-Hydroxyoctanoyl-[acyl-carrier protein] + NADP+ <=> 3-Oxooctanoyl-[acp] + NADPH + H+ (R04536, EC 1.1.1.100). Catalysed by 3-oxoacyl-[acyl-carrier protein] reductase: LPC09_08170, LPC09_08240, fabG, LPC09_10035, LPC09_18915.
(11) (3R)-3-Hydroxyoctanoyl-[acyl-carrier protein] <=> trans-Oct-2-enoyl-[acp]. (3R)-3-Hydroxyoctanoyl-[acyl-carrier protein] <=> trans-Oct-2-enoyl-[acp] + H2O (R04537, EC 4.2.1.59). Catalysed by 3-hydroxyacyl-[acyl-carrier-protein] dehydratase: fabZ.
(12) trans-Oct-2-enoyl-[acp] <=> Octanoyl-[acp]. Octanoyl-[acp] + NAD+ <=> trans-Oct-2-enoyl-[acp] + NADH + H+ (R04958, EC 1.3.1.9). Catalysed by enoyl-[acyl-carrier protein] reductase I: fabI. Alternatively: Octanoyl-[acp] + NADP+ <=> trans-Oct-2-enoyl-[acp] + NADPH + H+ (R04959, EC 1.3.1.10, 1.3.1.104). Catalysed by enoyl-[acyl-carrier protein] reductase I: fabI; enoyl-[acyl-carrier protein] reductase III: fabL.
(13) Octanoyl-[acp] + Malonyl-[acyl-carrier protein] => 3-Oxodecanoyl-[acp]. Octanoyl-[acp] + Malonyl-[acyl-carrier protein] <=> 3-Oxodecanoyl-[acp] + CO2 + Acyl-carrier protein (R04960, EC 2.3.1.179). Catalysed by 3-oxoacyl-[acyl-carrier-protein] synthase II: fabF.
(14) 3-Oxodecanoyl-[acp] <=> (3R)-3-Hydroxydecanoyl-[acyl-carrier protein]. (3R)-3-Hydroxydecanoyl-[acyl-carrier protein] + NADP+ <=> 3-Oxodecanoyl-[acp] + NADPH (R04534, EC 1.1.1.100). Catalysed by 3-oxoacyl-[acyl-carrier protein] reductase: LPC09_08170, LPC09_08240, fabG, LPC09_10035, LPC09_18915.
(15) (3R)-3-Hydroxydecanoyl-[acyl-carrier protein] <=> trans-Dec-2-enoyl-[acp]. (3R)-3-Hydroxydecanoyl-[acyl-carrier protein] <=> trans-Dec-2-enoyl-[acp] + H2O (R04535, EC 4.2.1.59). Catalysed by 3-hydroxyacyl-[acyl-carrier-protein] dehydratase: fabZ.
(16) trans-Dec-2-enoyl-[acp] <=> Decanoyl-[acp]. Decanoyl-[acp] + NAD+ <=> trans-Dec-2-enoyl-[acp] + NADH + H+ (R04961, EC 1.3.1.9). Catalysed by enoyl-[acyl-carrier protein] reductase I: fabI. Alternatively: Decanoyl-[acp] + NADP+ <=> trans-Dec-2-enoyl-[acp] + NADPH + H+ (R04962, EC 1.3.1.10, 1.3.1.104). Catalysed by enoyl-[acyl-carrier protein] reductase I: fabI; enoyl-[acyl-carrier protein] reductase III: fabL.
(17) Decanoyl-[acp] + Malonyl-[acyl-carrier protein] => 3-Oxododecanoyl-[acp]. Decanoyl-[acp] + Malonyl-[acyl-carrier protein] <=> 3-Oxododecanoyl-[acp] + CO2 + Acyl-carrier protein (R04963, EC 2.3.1.179). Catalysed by 3-oxoacyl-[acyl-carrier-protein] synthase II: fabF.
(18) 3-Oxododecanoyl-[acp] <=> (3R)-3-Hydroxydodecanoyl-[acyl-carrier protein]. (3R)-3-Hydroxydodecanoyl-[acyl-carrier protein] + NADP+ <=> 3-Oxododecanoyl-[acp] + NADPH + H+ (R04964, EC 1.1.1.100). Catalysed by 3-oxoacyl-[acyl-carrier protein] reductase: LPC09_08170, LPC09_08240, fabG, LPC09_10035, LPC09_18915.
(19) (3R)-3-Hydroxydodecanoyl-[acyl-carrier protein] <=> trans-Dodec-2-enoyl-[acp]. (3R)-3-Hydroxydodecanoyl-[acyl-carrier protein] <=> trans-Dodec-2-enoyl-[acp] + H2O (R04965, EC 4.2.1.59). Catalysed by 3-hydroxyacyl-[acyl-carrier-protein] dehydratase: fabZ.
(20) trans-Dodec-2-enoyl-[acp] <=> Dodecanoyl-[acyl-carrier protein]. Dodecanoyl-[acyl-carrier protein] + NAD+ <=> trans-Dodec-2-enoyl-[acp] + NADH + H+ (R04724, EC 1.3.1.9). Catalysed by enoyl-[acyl-carrier protein] reductase I: fabI. Alternatively: Dodecanoyl-[acyl-carrier protein] + NADP+ <=> trans-Dodec-2-enoyl-[acp] + NADPH + H+ (R04725, EC 1.3.1.10, 1.3.1.104). Catalysed by enoyl-[acyl-carrier protein] reductase I: fabI; enoyl-[acyl-carrier protein] reductase III: fabL.
(21) Dodecanoyl-[acyl-carrier protein] + Malonyl-[acyl-carrier protein] => 3-Oxotetradecanoyl-[acp]. Dodecanoyl-[acyl-carrier protein] + Malonyl-[acyl-carrier protein] <=> 3-Oxotetradecanoyl-[acp] + CO2 + Acyl-carrier protein (R04726, EC 2.3.1.179). Catalysed by 3-oxoacyl-[acyl-carrier-protein] synthase II: fabF.
(22) 3-Oxotetradecanoyl-[acp] <=> (3R)-3-Hydroxytetradecanoyl-[acyl-carrier protein]. (3R)-3-Hydroxytetradecanoyl-[acyl-carrier protein] + NADP+ <=> 3-Oxotetradecanoyl-[acp] + NADPH + H+ (R04566, EC 1.1.1.100). Catalysed by 3-oxoacyl-[acyl-carrier protein] reductase: LPC09_08170, LPC09_08240, fabG, LPC09_10035, LPC09_18915.
(23) (3R)-3-Hydroxytetradecanoyl-[acyl-carrier protein] <=> trans-Tetradec-2-enoyl-[acp]. (3R)-3-Hydroxytetradecanoyl-[acyl-carrier protein] <=> trans-Tetradec-2-enoyl-[acp] + H2O (R04568, EC 4.2.1.59). Catalysed by 3-hydroxyacyl-[acyl-carrier-protein] dehydratase: fabZ.
(24) trans-Tetradec-2-enoyl-[acp] <=> Tetradecanoyl-[acp]. Tetradecanoyl-[acp] + NAD+ <=> trans-Tetradec-2-enoyl-[acp] + NADH + H+ (R04966, EC 1.3.1.9). Catalysed by enoyl-[acyl-carrier protein] reductase I: fabI. Alternatively: Tetradecanoyl-[acp] + NADP+ <=> trans-Tetradec-2-enoyl-[acp] + NADPH + H+ (R04967, EC 1.3.1.10, 1.3.1.104). Catalysed by enoyl-[acyl-carrier protein] reductase I: fabI; enoyl-[acyl-carrier protein] reductase III: fabL.
(25) Tetradecanoyl-[acp] + Malonyl-[acyl-carrier protein] => 3-Oxohexadecanoyl-[acp]. Tetradecanoyl-[acp] + Malonyl-[acyl-carrier protein] <=> 3-Oxohexadecanoyl-[acp] + CO2 + Acyl-carrier protein (R04968, EC 2.3.1.179). Catalysed by 3-oxoacyl-[acyl-carrier-protein] synthase II: fabF.
(26) 3-Oxohexadecanoyl-[acp] <=> (3R)-3-Hydroxypalmitoyl-[acyl-carrier protein]. (3R)-3-Hydroxypalmitoyl-[acyl-carrier protein] + NADP+ <=> 3-Oxohexadecanoyl-[acp] + NADPH + H+ (R04543, EC 1.1.1.100). Catalysed by 3-oxoacyl-[acyl-carrier protein] reductase: LPC09_08170, LPC09_08240, fabG, LPC09_10035, LPC09_18915.
(27) (3R)-3-Hydroxypalmitoyl-[acyl-carrier protein] <=> trans-Hexadec-2-enoyl-[acp]. (3R)-3-Hydroxypalmitoyl-[acyl-carrier protein] <=> trans-Hexadec-2-enoyl-[acp] + H2O (R04544, EC 4.2.1.59). Catalysed by 3-hydroxyacyl-[acyl-carrier-protein] dehydratase: fabZ.
(28) trans-Hexadec-2-enoyl-[acp] <=> Hexadecanoyl-[acp]. Hexadecanoyl-[acp] + NAD+ <=> trans-Hexadec-2-enoyl-[acp] + NADH + H+ (R04969, EC 1.3.1.9). Catalysed by enoyl-[acyl-carrier protein] reductase I: fabI. Alternatively: Hexadecanoyl-[acp] + NADP+ <=> trans-Hexadec-2-enoyl-[acp] + NADPH + H+ (R04970, EC 1.3.1.10, 1.3.1.104). Catalysed by enoyl-[acyl-carrier protein] reductase I: fabI; enoyl-[acyl-carrier protein] reductase III: fabL.

[Fatty acid biosynthesis, initiation (module M00082, complete in this genome)]
(1) Acetyl-CoA <=> Malonyl-CoA. ATP + Acetyl-CoA + HCO3- <=> ADP + Orthophosphate + Malonyl-CoA (R00742, EC 6.4.1.2). Catalysed by acetyl-CoA carboxylase, biotin carboxylase subunit: LPC09_14440, accC (LPC09_16965), accC (LPC09_24415); acetyl-CoA carboxylase carboxyl transferase subunit alpha: accA (LPC09_18845); acetyl-CoA carboxylase carboxyl transferase subunit beta: accD (LPC09_18850); acetyl-CoA carboxylase biotin carboxyl carrier protein: LPC09_14460, accB (LPC09_16970), accB (LPC09_24420).
(2) Malonyl-CoA => Malonyl-[acyl-carrier protein]. Malonyl-CoA + Acyl-carrier protein <=> CoA + Malonyl-[acyl-carrier protein] (R01626, EC 2.3.1.39). Catalysed by [acyl-carrier-protein] S-malonyltransferase: fabD (LPC09_09520).
(3) From the substrate of step 1: Acetyl-CoA => Acetyl-[acyl-carrier protein]. Reaction R01624. No gene is listed for this step.
(4) Acetyl-[acyl-carrier protein] + Malonyl-[acyl-carrier protein] => Acetoacetyl-[acp]. Reaction R04355 (fabF), as in step 1 of module M00083.
- Alternative to steps 3-4: Acetyl-CoA + Malonyl-[acyl-carrier protein] => Acetoacetyl-[acp]. Acetyl-CoA + Malonyl-[acyl-carrier protein] <=> Acetoacetyl-[acp] + CoA + CO2 (R10707, EC 2.3.1.180). Catalysed by 3-oxoacyl-[acyl-carrier-protein] synthase III: LPC09_04760, LPC09_10515, LPC09_16895.

[Further reactions]
- Hexadecanoic acid => Palmitoyl-CoA. ATP + Hexadecanoic acid + CoA <=> AMP + Palmitoyl-CoA + Diphosphate (R01280, EC 6.2.1.3). Catalysed by long-chain-fatty-acid---CoA ligase: LPC09_03985, LPC09_08205, LPC09_14645, LPC09_18625, LPC09_26845.
- Acyl-[acyl-carrier protein] + Malonyl-[acyl-carrier protein] => 3-Oxoacyl-[acyl-carrier protein]. Acyl-[acyl-carrier protein] + Malonyl-[acyl-carrier protein] <=> 3-Oxoacyl-[acyl-carrier protein] + CO2 + Acyl-carrier protein (R02768, EC 2.3.1.179). Catalysed by 3-oxoacyl-[acyl-carrier-protein] synthase II: fabF.
- 3-Oxoacyl-[acyl-carrier protein] <=> (3R)-3-Hydroxyacyl-[acyl-carrier protein]. (3R)-3-Hydroxyacyl-[acyl-carrier protein] + NADP+ <=> 3-Oxoacyl-[acyl-carrier protein] + NADPH + H+ (R02767, EC 1.1.1.100). Catalysed by 3-oxoacyl-[acyl-carrier protein] reductase: LPC09_08170, LPC09_08240, fabG, LPC09_10035, LPC09_18915.
- (3R)-3-Hydroxyacyl-[acyl-carrier protein] <=> trans-2,3-Dehydroacyl-[acyl-carrier protein]. (3R)-3-Hydroxyacyl-[acyl-carrier protein] <=> trans-2,3-Dehydroacyl-[acyl-carrier protein] + H2O (R10208, EC 4.2.1.59). Catalysed by 3-hydroxyacyl-[acyl-carrier-protein] dehydratase: fabZ.
- trans-2,3-Dehydroacyl-[acyl-carrier protein] <=> Acyl-[acyl-carrier protein]. Acyl-[acyl-carrier protein] + NAD+ <=> trans-2,3-Dehydroacyl-[acyl-carrier protein] + NADH + H+ (R01403, EC 1.3.1.9). Catalysed by enoyl-[acyl-carrier protein] reductase I: fabI.
- trans-2,3-Dehydroacyl-[acyl-carrier protein] <=> Acyl-[acyl-carrier protein]. Acyl-[acyl-carrier protein] + NADP+ <=> trans-2,3-Dehydroacyl-[acyl-carrier protein] + NADPH + H+ (R01404, EC 1.3.1.10, 1.3.1.104). Catalysed by enoyl-[acyl-carrier protein] reductase I: fabI; enoyl-[acyl-carrier protein] reductase III: fabL.
- Hexadecanoyl-[acp] + Malonyl-[acyl-carrier protein] => 3-Oxostearoyl-[acp]. Hexadecanoyl-[acp] + Malonyl-[acyl-carrier protein] <=> 3-Oxostearoyl-[acp] + Acyl-carrier protein + CO2 (R07762, EC 2.3.1.179). Catalysed by 3-oxoacyl-[acyl-carrier-protein] synthase II: fabF.
- 3-Oxostearoyl-[acp] <=> (3R)-3-Hydroxyoctadecanoyl-[acyl-carrier protein]. 3-Oxostearoyl-[acp] + NADPH + H+ <=> (3R)-3-Hydroxyoctadecanoyl-[acyl-carrier protein] + NADP+ (R07763, EC 1.1.1.100). Catalysed by 3-oxoacyl-[acyl-carrier protein] reductase: LPC09_08170, LPC09_08240, fabG, LPC09_10035, LPC09_18915.
- (3R)-3-Hydroxyoctadecanoyl-[acyl-carrier protein] <=> (2E)-Octadecenoyl-[acp]. (3R)-3-Hydroxyoctadecanoyl-[acyl-carrier protein] <=> (2E)-Octadecenoyl-[acp] + H2O (R07764, EC 2.3.1.-, 4.2.1.-). Catalysed by 3-hydroxyacyl-[acyl-carrier-protein] dehydratase: fabZ.
- (2E)-Octadecenoyl-[acp] <=> Octadecanoyl-[acyl-carrier protein]. (2E)-Octadecenoyl-[acp] + NADH + H+ <=> Octadecanoyl-[acyl-carrier protein] + NAD+ (R07765, EC 1.3.1.9). Catalysed by enoyl-[acyl-carrier protein] reductase I: fabI.
- Long-chain fatty acid => Long-chain acyl-CoA. ATP + Long-chain fatty acid + CoA <=> AMP + Diphosphate + Long-chain acyl-CoA (R00390, EC 6.2.1.3). Catalysed by long-chain-fatty-acid---CoA ligase: LPC09_03985, LPC09_08205, LPC09_14645, LPC09_18625, LPC09_26845.

[Other genes on the map]
- acpP (LPC09_09530): acyl carrier protein [K02078]

[Modules complete in this genome]
- beta-Oxidation, acyl-CoA synthesis (M00086)
- Fatty acid biosynthesis, initiation (M00082)
- Fatty acid biosynthesis, elongation (M00083)
